Organism: Beta vulgaris subsp. vulgaris
Source: MapMan bin assignment (MapMan store resource 534)

Genes assigned to this bin (1):
- bv9_218300_aguh

MapMan bin: RNA processing > RNA homeostasis > NMD Nonsense-Mediated Decay > SMG1C protein kinase complex > kinase component SMG1
Identifier: 16.4.6.2.1
Parent bin: RNA processing > RNA homeostasis > NMD Nonsense-Mediated Decay > SMG1C protein kinase complex
